Vitamin B12 metabolism in Lactobacillus kefiranofaciens ZW3
Subsystem of AGORA2 Lactobacillus kefiranofaciens ZW3, a genome-scale metabolic model of Lactobacillus kefiranofaciens ZW3, version 2.01. It holds 6 reactions.
Reactions are grouped by the subsystem they have in other AGORA2 strains.

1. Cobinamide adenyltransferase (CBIAT), EC 2.5.1.17
   ATP + Cobinamide + proton ⇌ Adenosyl cobinamide + triphosphate(5-)  (cytoplasm)

2. Adenosyl cobinamide kinase (ADOCBIK), EC 2.7.1.156
   Adenosyl cobinamide + ATP → Adenosyl cobinamide phosphate + ADP + proton  (cytoplasm)

3. Adenosyl cobinamide phosphate guanyltransferase (ACBIPGT), EC 2.7.1.156
   Adenosyl cobinamide phosphate + GTP + proton → Adenosine-GDP-cobinamide + Diphosphate  (cytoplasm)

4. Adenosylcobalamin 5-phosphate synthase (ADOCBLS), EC 3.1.3.73
   Adenosine-GDP-cobinamide + N1-(alpha-D-ribosyl)-5,6-dimethylbenzimidazole → Adenosylcobalamin + GMP + proton  (cytoplasm)

5. Oxygen Independent coproporphyrinogen-III oxidase (CPPPGO2), EC 1.3.99.22
   2 S-Adenosyl-L-methionine + Coproporphyrinogen III → 2 Carbon dioxide + 2 5-Deoxyadenosine + 2 L-methionine + Protoporphyrinogen IX  (cytoplasm)

6. alpha-ribazole 5-phosphate phosphatase (RZ5PP), EC 3.1.3.-
   N1-(5-Phospho-alpha-D-ribosyl)-5,6-dimethylbenzimidazole + Water → hydrogenphosphate + N1-(alpha-D-ribosyl)-5,6-dimethylbenzimidazole  (cytoplasm)